Pathway: Glycerolipid metabolism - Glaciihabitans sp. INWT7
KEGG pathway gln00561
Organism: Glaciihabitans sp. INWT7 (Prokaryotes > Bacteria > Actinomycetota > Glaciihabitans)
Projected from a reference pathway through KEGG orthologs, so not all of it need apply to this organism.
Class: Metabolism > Lipid metabolism

Reactions:
  1-Acyl-sn-glycerol 3-phosphate => Phosphatidate. Phosphatidate + CoA <=> 1-Acyl-sn-glycerol 3-phosphate + Acyl-CoA (R02241, EC 2.3.1.51). Catalysed by 1-acyl-sn-glycerol-3-phosphate acyltransferase: F1C58_06630, F1C58_13490.
  sn-Glycerol 3-phosphate => Glycerol. sn-Glycerol 3-phosphate + H2O <=> Glycerol + Orthophosphate (R00841, EC 3.1.3.21). Catalysed by glycerol-1-phosphatase: F1C58_12850.
  Glycerol => sn-Glycerol 3-phosphate. ATP + Glycerol <=> ADP + sn-Glycerol 3-phosphate (R00847, EC 2.7.1.30). Catalysed by glycerol kinase: glpK (F1C58_06850), glpK (F1C58_11575).
  1,2-Diacyl-sn-glycerol => Phosphatidate. ATP + 1,2-Diacyl-sn-glycerol <=> ADP + Phosphatidate (R02240, EC 2.7.1.107). Catalysed by diacylglycerol kinase (ATP): F1C58_00900, F1C58_11510.
  1,2-Diacyl-sn-glycerol => 3-D-Glucosyl-1,2-diacylglycerol. UDP-glucose + 1,2-Diacyl-sn-glycerol <=> UDP + 3-D-Glucosyl-1,2-diacylglycerol (R02689, EC 2.4.1.315). Catalysed by processive 1,2-diacylglycerol beta-glucosyltransferase: F1C58_00205.
  3-D-Glucosyl-1,2-diacylglycerol => Diglucosyldiacylglycerol. 3-D-Glucosyl-1,2-diacylglycerol + UDP-glucose <=> Diglucosyldiacylglycerol + UDP (R04377, EC 2.4.1.315). Catalysed by processive 1,2-diacylglycerol beta-glucosyltransferase: F1C58_00205.
  Digalactosyl-diacylglycerol => 1,2-Diacyl-3-beta-D-galactosyl-sn-glycerol. Digalactosyl-diacylglycerol + H2O <=> 1,2-Diacyl-3-beta-D-galactosyl-sn-glycerol + D-Galactose (R04470, EC 3.2.1.22). Catalysed by alpha-galactosidase: F1C58_00290; alpha-galactosidase: F1C58_11590.
  Glycerone => Glycerone phosphate. Phosphoenolpyruvate + Glycerone <=> Pyruvate + Glycerone phosphate (R01012, EC 2.7.1.121). Catalysed by phosphoenolpyruvate---glycerone phosphotransferase subunit DhaK: dhaK (F1C58_13870); phosphoenolpyruvate---glycerone phosphotransferase subunit DhaL: dhaL (F1C58_13865); phosphoenolpyruvate---glycerone phosphotransferase subunit DhaM: F1C58_13860.
  D-Glyceraldehyde <=> D-Glycerate. D-Glyceraldehyde + NAD+ + H2O <=> D-Glycerate + NADH + H+ (R01752, EC 1.2.1.3). Catalysed by aldehyde dehydrogenase (NAD+): F1C58_05855.
  D-Glycerate => 2-Phospho-D-glycerate. D-Glycerate + ATP <=> 2-Phospho-D-glycerate + ADP (R08572, EC 2.7.1.165). Catalysed by glycerate 2-kinase: F1C58_05275, F1C58_16330.
